Pathway: Virion - Hepatitis viruses - Natator depressus (flatback sea turtle)
KEGG pathway nds03272
Organism: Natator depressus (flatback sea turtle) (Eukaryotes > Animals > Reptiles > Testudines)
Genes are placed on KEGG's reference pathway by orthology. The organism may not use every step.
Only part of this genome's gene assignments is listed here.
Class: Genetic Information Processing > Information processing in viruses

Genes
DPP4 (141995914): dipeptidyl-peptidase 4 [K01278; EC 3.4.14.5]
EGFR (141982850): epidermal growth factor receptor [K04361; EC 2.7.10.1]
141988470: claudin-4-like [K06087]
CLDN1 (141993327): claudin-1 [K06087]
CLDN2 (141993544): claudin-2 [K06087]
141977776: occludin [K06088]
OCLN (141987435): occludin [K06088]
HSPG2 (141974329): basement membrane-specific heparan sulfate proteoglycan core protein [K06255]
CD63 (141974868): CD63 antigen [K06497]
141995541: CD63 antigen [K06497]
CD81 (141988841): CD81 antigen [K06508]
CD68 (141978736): lysosomal-associated membrane protein 1/2 [K06528]
LAMP2 (141993173): lysosomal-associated membrane protein 1/2 [K06528]
LAMP1 (141994029): lysosomal-associated membrane protein 1/2 [K06528]
TSG101 (141988860): ESCRT-I complex subunit TSG101 [K12183]
CHMP1B (141993572): charged multivesicular body protein 1 [K12197]
CHMP1A (141996700): charged multivesicular body protein 1 [K12197]
PDCD6IP (141982906): programmed cell death 6-interacting protein isoform X1 [K12200]
SCARB1 (141999162): scavenger receptor class B, member 1 [K13885]
SLC10A1 (141990081): solute carrier family 10 (sodium/bile acid cotransporter), member 1 [K14341]
CHMP7 (141978081): charged multivesicular body protein 7 [K15053]
IST1 (141996735): vacuolar protein sorting-associated protein IST1 [K19476]
